UDP-N-acetyl-alpha-D-glucosamine biosynthesis in Aeromicrobium camelliae

Class: Nucleotide-sugar biosynthesis. Proteins placed by automatic annotation (unreviewed entries).

Sub-pathway: UDP-N-acetyl-alpha-D-glucosamine from N-acetyl-alpha-D-glucosamine 1-phosphate
Step 1 of 1: UDP-N-acetylglucosamine diphosphorylase (EC 2.7.7.23); glucosamine-1-phosphate N-acetyltransferase (EC 2.3.1.157). Genes: glmU (EHW97_00975, A0A3N6X912)
  N-acetyl-alpha-D-glucosamine 1-phosphate + UTP + H(+) = UDP-N-acetyl-alpha-D-glucosamine + diphosphate [RHEA:13509]
  alpha-D-glucosamine 1-phosphate + acetyl-CoA = N-acetyl-alpha-D-glucosamine 1-phosphate + CoA + H(+) [RHEA:13725]
